EMBL GEMs Neptuniibacter caesariensis MED92: Transport, extracellular
Organism: Neptuniibacter caesariensis MED92
22 reactions and 17 genes.
The model file names no subsystems; reactions are grouped by the subsystem or pathway that their identifiers have in BiGG, VMH, KEGG or MetaCyc, so a group may be only a fragment of its pathway.

1. 4 aminobutyrate reversible transport in via proton symport (ABUTt2r)
   4-Aminobutanoate [extracellular space] + H+ [extracellular space] <-> 4-Aminobutanoate [cytosol] + H+ [cytosol]

2. Acetaldehyde reversible transport (ACALDt)
   Acetaldehyde [extracellular space] <-> Acetaldehyde [cytosol]
   Genes: none (spontaneous)

3. L alanine reversible transport via proton symport (ALAt2r)
   L-Alanine [extracellular space] + H+ [extracellular space] <-> L-Alanine [cytosol] + H+ [cytosol]
   Genes: WP_007021742.1

4. Alanine-Sodium symporter (ALAt4)
   L-Alanine [extracellular space] + Sodium [extracellular space] -> L-Alanine [cytosol] + Sodium [cytosol]
   Genes: WP_007020644.1

5. Benzoate transport (diffusion) (BZt)
   Benzoate [extracellular space] <-> Benzoate [cytosol]
   Genes: none (spontaneous)

6. CO2 transporter via diffusion (CO2t)
   CO2 [extracellular space] <-> CO2 [cytosol]
   Genes: none (spontaneous)

7. H2O transport via diffusion (H2Ot)
   H2O [extracellular space] <-> H2O [cytosol]
   Genes: none (spontaneous)

8. H2St
   Hydrogen sulfide [extracellular space] <-> Hydrogen sulfide [cytosol]
   Genes: none (spontaneous)

9. Potassium reversible transport  via proton symport (Kt2r)
   H+ [extracellular space] + Potassium [extracellular space] -> H+ [cytosol] + Potassium [cytosol]
   Genes: WP_007019939.1 or WP_007021611.1

10. L lactate reversible transport via proton symport (L_LACt2r)
   H+ [extracellular space] + L-Lactate [extracellular space] <-> H+ [cytosol] + L-Lactate [cytosol]

11. Sodium proton antiporter  HNA is 11 (NAt3_1)
   Sodium [cytosol] + H+ [extracellular space] -> H+ [cytosol] + Sodium [extracellular space]
   Genes: WP_007020116.1 or WP_007020951.1 or WP_007020953.1 or WP_007020954.1 or WP_007020956.1

12. Sodium proton antiporter (H:NA is 1.5) (NAt3_15)
   2 Sodium [cytosol] + 3 H+ [extracellular space] -> 3 H+ [cytosol] + 2 Sodium [extracellular space]
   Genes: WP_007022528.1

13. Ammonia reversible transport (NH4t)
   Ammonium [extracellular space] <-> Ammonium [cytosol]
   Genes: WP_007021810.1 (can also be spontaneous)

14. O2 transport  diffusion (O2t)
   O2 [extracellular space] <-> O2 [cytosol]
   Genes: none (spontaneous)

15. Phosphate reversible transport via symport (PIt2r)
   H+ [extracellular space] + Phosphate [extracellular space] <-> H+ [cytosol] + Phosphate [cytosol]
   Genes: WP_007020092.1 or WP_007020322.1

16. L proline reversible transport via proton symport (PROt2r)
   H+ [extracellular space] + L-Proline [extracellular space] <-> H+ [cytosol] + L-Proline [cytosol]
   Genes: WP_007021758.1 or WP_007021788.1

17. Na+/Proline-L symporter (PROt4)
   Sodium [extracellular space] + L-Proline [extracellular space] -> Sodium [cytosol] + L-Proline [cytosol]
   Genes: WP_007021788.1

18. Pyridoxine transport via diffusion (PYDXNtr)
   Pyridoxine [extracellular space] <-> Pyridoxine [cytosol]

19. SO4t4 2 (SO4t4_2)
   2 Sodium [extracellular space] + Sulfate [extracellular space] -> 2 Sodium [cytosol] + Sulfate [cytosol]
   Genes: WP_007020764.1

20. Spermidine transport out via proton antiport (SPMDt3)
   Spermidine [cytosol] + H+ [extracellular space] -> H+ [cytosol] + Spermidine [extracellular space]

21. Uracil transport via facilated diffusion (URAt)
   Uracil [extracellular space] <-> Uracil [cytosol]
   Genes: WP_007019517.1

22. Xanthosine transport in via proton symport (XTSNt2)
   H+ [extracellular space] + Xanthosine [extracellular space] <-> H+ [cytosol] + Xanthosine [cytosol]

Genes: WP_007021742.1, WP_007020644.1, WP_007019939.1, WP_007021611.1, WP_007020116.1, WP_007020951.1, WP_007020953.1, WP_007020954.1, WP_007020956.1, WP_007022528.1, WP_007021810.1, WP_007020092.1, WP_007020322.1, WP_007021758.1, WP_007021788.1, WP_007020764.1, WP_007019517.1